# Fatty acid degradation - Microbacterium limosum
KEGG pathway mliy00071
Organism: Microbacterium limosum (Prokaryotes > Bacteria > Actinomycetota > Microbacterium)
The steps and any description are KEGG's general ones. This genome's genes are matched to them by orthology.
Class: Metabolism > Lipid metabolism

beta-Oxidation (module M00087, partly present)
Step 1: Palmitoyl-CoA => trans-Hexadec-2-enoyl-CoA. Palmitoyl-CoA + FAD <=> trans-Hexadec-2-enoyl-CoA + FADH2 (R01279, EC 1.3.3.6). Catalysed by acyl-CoA oxidase: RYJ27_00765.
Step 2: trans-Hexadec-2-enoyl-CoA <=> (S)-3-Hydroxyhexadecanoyl-CoA. Reaction R04738. No gene is listed for this step.
Step 3: (S)-3-Hydroxyhexadecanoyl-CoA <=> 3-Oxopalmitoyl-CoA. Reaction R04737. No gene is listed for this step.
Step 4: 3-Oxopalmitoyl-CoA <=> Tetradecanoyl-CoA + Acetyl-CoA. Tetradecanoyl-CoA + Acetyl-CoA <=> CoA + 3-Oxopalmitoyl-CoA (R03991, EC 2.3.1.16). Catalysed by acetyl-CoA acyltransferase: RYJ27_01385, RYJ27_06195.
Step 5: Tetradecanoyl-CoA => trans-Tetradec-2-enoyl-CoA. Tetradecanoyl-CoA + FAD <=> trans-Tetradec-2-enoyl-CoA + FADH2 (R03990, EC 1.3.3.6). Catalysed by acyl-CoA oxidase: RYJ27_00765.
Step 6: trans-Tetradec-2-enoyl-CoA <=> (S)-3-Hydroxytetradecanoyl-CoA. Reaction R04740. No gene is listed for this step.
Step 7: (S)-3-Hydroxytetradecanoyl-CoA <=> 3-Oxotetradecanoyl-CoA. Reaction R04739. No gene is listed for this step.
Step 8: 3-Oxotetradecanoyl-CoA <=> Lauroyl-CoA + Acetyl-CoA. Lauroyl-CoA + Acetyl-CoA <=> CoA + 3-Oxotetradecanoyl-CoA (R03858, EC 2.3.1.16). Catalysed by acetyl-CoA acyltransferase: RYJ27_01385, RYJ27_06195.
Step 9: Lauroyl-CoA => 2-trans-Dodecenoyl-CoA. Lauroyl-CoA + FAD <=> 2-trans-Dodecenoyl-CoA + FADH2 (R03857, EC 1.3.3.6). Catalysed by acyl-CoA oxidase: RYJ27_00765.
Step 10: 2-trans-Dodecenoyl-CoA <=> (S)-3-Hydroxydodecanoyl-CoA. Reaction R04170. No gene is listed for this step.
Step 11: (S)-3-Hydroxydodecanoyl-CoA <=> 3-Oxododecanoyl-CoA. Reaction R04741. No gene is listed for this step.
Step 12: 3-Oxododecanoyl-CoA <=> Decanoyl-CoA + Acetyl-CoA. Decanoyl-CoA + Acetyl-CoA <=> CoA + 3-Oxododecanoyl-CoA (R04742, EC 2.3.1.16). Catalysed by acetyl-CoA acyltransferase: RYJ27_01385, RYJ27_06195.
Step 13: Decanoyl-CoA => trans-Dec-2-enoyl-CoA. Decanoyl-CoA + FAD <=> trans-Dec-2-enoyl-CoA + FADH2 (R04754, EC 1.3.3.6). Catalysed by acyl-CoA oxidase: RYJ27_00765.
Step 14: trans-Dec-2-enoyl-CoA <=> (S)-Hydroxydecanoyl-CoA. Reaction R04744. No gene is listed for this step.
Step 15: (S)-Hydroxydecanoyl-CoA <=> 3-Oxodecanoyl-CoA. Reaction R04743. No gene is listed for this step.
Step 16: 3-Oxodecanoyl-CoA <=> Octanoyl-CoA + Acetyl-CoA. Octanoyl-CoA + Acetyl-CoA <=> CoA + 3-Oxodecanoyl-CoA (R03778, EC 2.3.1.16). Catalysed by acetyl-CoA acyltransferase: RYJ27_01385, RYJ27_06195.
Step 17: Octanoyl-CoA => trans-Oct-2-enoyl-CoA. Octanoyl-CoA + FAD <=> trans-Oct-2-enoyl-CoA + FADH2 (R03777, EC 1.3.3.6). Catalysed by acyl-CoA oxidase: RYJ27_00765.
Step 18: trans-Oct-2-enoyl-CoA <=> (S)-3-Hydroxyoctanoyl-CoA. Reaction R04746. No gene is listed for this step.
Step 19: (S)-3-Hydroxyoctanoyl-CoA <=> 3-Oxooctanoyl-CoA. Reaction R04745. No gene is listed for this step.
Step 20: 3-Oxooctanoyl-CoA <=> Hexanoyl-CoA + Acetyl-CoA. Hexanoyl-CoA + Acetyl-CoA <=> CoA + 3-Oxooctanoyl-CoA (R04747, EC 2.3.1.16). Catalysed by acetyl-CoA acyltransferase: RYJ27_01385, RYJ27_06195.
Step 21: Hexanoyl-CoA => trans-Hex-2-enoyl-CoA. Hexanoyl-CoA + FAD <=> trans-Hex-2-enoyl-CoA + FADH2 (R04751, EC 1.3.3.6). Catalysed by acyl-CoA oxidase: RYJ27_00765.
Step 22: trans-Hex-2-enoyl-CoA <=> (S)-Hydroxyhexanoyl-CoA. Reaction R04749. No gene is listed for this step.
Step 23: (S)-Hydroxyhexanoyl-CoA <=> 3-Oxohexanoyl-CoA. Reaction R04748. No gene is listed for this step.
Step 24: 3-Oxohexanoyl-CoA <=> Butanoyl-CoA + Acetyl-CoA. Acetyl-CoA + Butanoyl-CoA <=> CoA + 3-Oxohexanoyl-CoA (R01177, EC 2.3.1.16). Catalysed by acetyl-CoA acyltransferase: RYJ27_01385, RYJ27_06195.
Step 25: Butanoyl-CoA => Crotonoyl-CoA. Butanoyl-CoA + FAD <=> FADH2 + Crotonoyl-CoA (R01175, EC 1.3.3.6). Catalysed by acyl-CoA oxidase: RYJ27_00765.
Step 26: Crotonoyl-CoA <=> (S)-3-Hydroxybutanoyl-CoA. Reaction R03026. No gene is listed for this step.
Step 27: (S)-3-Hydroxybutanoyl-CoA <=> Acetoacetyl-CoA. Reaction R01975. No gene is listed for this step.
Step 28: Acetoacetyl-CoA <=> Acetyl-CoA. 2 Acetyl-CoA <=> CoA + Acetoacetyl-CoA (R00238, EC 2.3.1.16). Catalysed by acetyl-CoA acyltransferase: RYJ27_01385, RYJ27_06195.

Further reactions
Hexadecanoic acid <=> Palmitoyl-CoA. ATP + Hexadecanoic acid + CoA <=> AMP + Palmitoyl-CoA + Diphosphate (R01280, EC 6.2.1.3). Catalysed by long-chain-fatty-acid---CoA ligase: RYJ27_04375, RYJ27_05045.
Glutaryl-CoA => Crotonoyl-CoA. Glutaryl-CoA + FAD <=> FADH2 + Crotonoyl-CoA + CO2 (R02487, EC 1.3.8.6). Catalysed by glutaryl-CoA dehydrogenase: RYJ27_10680, RYJ27_12485.
Aldehyde <=> Fatty acid. Aldehyde + NAD+ + H2O <=> Fatty acid + NADH + H+ (R00631, EC 1.2.1.3). Catalysed by aldehyde dehydrogenase (NAD+): RYJ27_00505.

Modules complete in this genome
beta-Oxidation, acyl-CoA synthesis (M00086)
